MapMan bin: Chromatin organisation > post-translational histone modification > histone lysine methylation > class-I histone methyltransferase activities
Species: Secale cereale
Database: MapMan bin assignment (PLAZA 5.0)
Identifier: 12.3.3.2
Parent bin: Chromatin organisation > post-translational histone modification > histone lysine methylation
Child terms with annotated genes: Chromatin organisation > post-translational histone modification > histone lysine methylation > class-I histone methyltransferase activities > PRC2 histone methylation complex (33)

Chromatin organisation > post-translational histone modification > histone lysine methylation > class-I histone methyltransferase activities > PRC2 histone methylation complex (33):
GWHGASIY001080, GWHGASIY005644, GWHGASIY010031, GWHGASIY011091, GWHGASIY011802, GWHGASIY014948, GWHGASIY015073, GWHGASIY015142, GWHGASIY017181, GWHGASIY021535, GWHGASIY021564, GWHGASIY021566, GWHGASIY021567, GWHGASIY023202, GWHGASIY023204, GWHGASIY023205, GWHGASIY024288, GWHGASIY024351, GWHGASIY024360, GWHGASIY024974, GWHGASIY024976, GWHGASIY024977, GWHGASIY025568, GWHGASIY025819, GWHGASIY028106,
GWHGASIY028113, GWHGASIY031495, GWHGASIY031745, GWHGASIY032877, GWHGASIY038876, GWHGASIY040762, GWHGASIY042054, GWHGASIY043205
